Organism: Musa acuminata
Source: MapMan bin assignment (PLAZA 5.0)

Genes assigned to this bin (3):
- Ma09_g05060
- Ma09_g23130
- Ma09_g28460

MapMan bin: Chromatin organisation > DNA methylation > RNA-directed DNA methylation (RdDM) pathway > siRNA-integrating factor (AGO)
Identifier: 12.5.1.13
Parent bin: Chromatin organisation > DNA methylation > RNA-directed DNA methylation (RdDM) pathway
